Upstream protein: MAST1
Organism: Homo sapiens
Modification: phosphorylation
Evidence: text mining, prediction, high-throughput screens or automatic expansion of pathway diagrams; not curated as such by hand; the effect may be indirect
Protein name: Microtubule-associated serine/threonine-protein kinase 1

Proteins and sites reported downstream:
- GRK5: Ser484 [PhosphoNetworks]